RNA degradation - Candidatus Methylopumilus turicensis
KEGG pathway mbac03018
Organism: Candidatus Methylopumilus turicensis (Prokaryotes > Bacteria > Betaproteobacteria > Methylopumilus)
The steps and any description are KEGG's general ones. This genome's genes are matched to them by orthology.
Class: Genetic Information Processing > Folding, sorting and degradation

The correct processing, quality control and turnover of cellular RNA molecules are critical to many aspects in the expression of genetic information. In eukaryotes, two major pathways of mRNA decay exist and both pathways are initiated by poly(A) shortening of the mRNA. In the 5' to 3' pathway, this is followed by decapping which then permits the 5' to 3' exonucleolytic degradation of transcripts. In the 3' to 5' pathway, the exosome, a large multisubunit complex, plays a key role. The exosome exists in archaeal cells, too. In bacteria, endoribonuclease E, a key enzyme involved in RNA decay and processing, organizes a protein complex called degradosome. RNase E or R interacts with the phosphate-dependent exoribonuclease polynucleotide phosphorylase, DEAD-box helicases, and additional factors in the RNA-degrading complex.

Genes
* nudH (BN1209_0455): nucleotide hydrolase [K08311; EC 3.6.1.-]
* fused ribonucleaseE: endoribonuclease (BN1209_0920): RNA-binding protein; RNA degradosome binding protein (fragment) [K08300; EC 3.1.26.12]
* BN1209_0921: Ribonuclease E (fragment) [K08300; EC 3.1.26.12]
* eno (BN1209_0558): enolase [K01689; EC 4.2.1.11]
* pnp (BN1209_0054): polynucleotide phosphorylase/polyadenylase [K00962; EC 2.7.7.8]
* rhlE (BN1209_0661): RNA helicase [K11927; EC 5.6.2.7]
* BN1209_0734: DEAD/DEAH box helicase domain protein [K11927; EC 5.6.2.7]
* rnr (BN1209_0798): exoribonuclease R, RNase R [K12573; EC 3.1.13.1]
* recQ (BN1209_0922): ATP-dependent DNA helicase RecQ [K03654; EC 5.6.2.4]
* rho (BN1209_1555): transcription termination factor [K03628]
* dnaK (BN1209_1316): chaperone Hsp70 in DNA biosynthesis/cell division [K04043]
* groEL (BN1209_0300): chaperone Hsp60, peptide-dependent ATPase, heat shock protein [K04077; EC 5.6.1.7]
* hfq (BN1209_0833): RNA-binding protein Hfq [K03666]
* ppk (BN1209_0090): Polyphosphate kinase [K00937; EC 2.7.4.1]
* pcnB (BN1209_1369): poly(A) polymerase I [K00970; EC 2.7.7.19]
